Organism: Cudoniella acicularis. Proteins placed by automatic annotation (unreviewed entries).

Sub-pathway: prephenate from chorismate
Step 1 of 1: chorismate mutase (EC 5.4.99.5). Genes: G7Y89_g1797 (A0A8H4W7J4)
  chorismate = prephenate [RHEA:13897]

Pathway: prephenate biosynthesis (metabolic intermediate biosynthesis) in Cudoniella acicularis.
